# Multi-process regulation > phosphatidylinositol and inositol phosphate system > degradation > 5-phosphatase activities

Organism: Physcomitrium patens
Source: MapMan bin assignment (MapMan store resource 542)

Multi-process regulation > phosphatidylinositol and inositol phosphate system > degradation > 5-phosphatase activities > type-I inositol-polyphosphate 5-phosphatase (7):
pp3c18_13030v3.1, pp3c19_21170v3.1, pp3c1_32990v3.1, pp3c1_32995v3.1, pp3c21_6740v3.1, pp3c22_8620v3.1, pp3c27_3390v3.1

Multi-process regulation > phosphatidylinositol and inositol phosphate system > degradation > 5-phosphatase activities > type-II inositol-polyphosphate 5-phosphatase (1):
- pp3c16_2270v3.1

Multi-process regulation > phosphatidylinositol and inositol phosphate system > degradation > 5-phosphatase activities > type-IV inositol-polyphosphate 5-phosphatase (2):
- pp3c21_20640v3.1
- pp3c18_1400v3.1

Identifier: 27.6.2.3
Parent bin: Multi-process regulation > phosphatidylinositol and inositol phosphate system > degradation
Child terms with annotated genes: Multi-process regulation > phosphatidylinositol and inositol phosphate system > degradation > 5-phosphatase activities > type-I inositol-polyphosphate 5-phosphatase (7); Multi-process regulation > phosphatidylinositol and inositol phosphate system > degradation > 5-phosphatase activities > type-II inositol-polyphosphate 5-phosphatase (1); Multi-process regulation > phosphatidylinositol and inositol phosphate system > degradation > 5-phosphatase activities > type-IV inositol-polyphosphate 5-phosphatase (2)
